Organism: Homo sapiens
Evidence: text mining, prediction, high-throughput screens or automatic expansion of pathway diagrams; not curated as such by hand

Text-mined or predicted regulation:
Transcription factors without a cited paper, each regulates transcription of [this gene product]: CEBPA, CTCF, E2F1, ESR1, FOXA1, FOXP1, GATA2, GATA3, HNF4A, MITF, STAT1, TAL1, TFAP2C [PAZAR, DoRothEA confidence D]; LEF1 [ReMap, DoRothEA confidence D]

Target: ACSM6
Identifier: Q6P461
Protein name: Acyl-coenzyme A synthetase ACSM6, mitochondrial